One subsystem of EMBL GEMs Labilibacter marinus Y11, a genome-scale metabolic model of Labilibacter marinus Y11: 7 reactions and 12 genes.
The model file names no subsystems; reactions are grouped by the subsystem or pathway that their identifiers have in BiGG, VMH, KEGG or MetaCyc, so a group may be only a fragment of its pathway.

1. Alanine racemase, EC 5.1.1.1
   L-Alanine <=> D-Alanine  (cytosol)
   Genes: WP_066628164.1

2. L-alanine transaminase, EC 2.6.1.2
   2-Oxoglutarate + L-Alanine <=> L-Glutamate + Pyruvate  (cytosol)
   Genes: WP_066629266.1 or WP_066630724.1 or WP_066631546.1

3. Aspartate transaminase, EC 2.6.1.1
   2-Oxoglutarate + L-Aspartate <=> L-Glutamate + Oxaloacetate  (cytosol)
   Genes: WP_066628310.1 or WP_066629266.1 or WP_066630383.1 or WP_066631546.1 or WP_066631656.1 or WP_075590653.1

4. L-asparaginase, EC 3.5.1.38
   L-Asparagine + H2O => L-Aspartate + Ammonium  (periplasm)
   Genes: WP_075589714.1

5. L-asparaginase, EC 3.5.1.38
   L-Asparagine + H2O => L-Aspartate + Ammonium  (cytosol)
   Genes: WP_075589714.1

6. Asparagine synthase (glutamine-hydrolysing), EC 6.3.5.4
   L-Aspartate + ATP + L-Glutamine + H2O => AMP + L-Asparagine + L-Glutamate + H+ + Diphosphate  (cytosol)
   Genes: WP_066627211.1 or WP_066633237.1

7. L-aspartase, EC 4.3.1.1
   L-Aspartate => Fumarate + Ammonium  (cytosol)
   Genes: WP_066633705.1

Subsystem: Alanine and Aspartate Metabolism